Pathway: Aminoacyl-tRNA biosynthesis - Pseudarthrobacter sp. NIBRBAC000502771
KEGG pathway psni00970
Organism: Pseudarthrobacter sp. NIBRBAC000502771 (Prokaryotes > Bacteria > Actinomycetota > Pseudarthrobacter)
Derived from the reference map by orthology, which does not show that the pathway is active here.
Class: Genetic Information Processing > Translation

Reactions:
  L-Tyrosine => L-Tyrosyl-tRNA(Tyr). ATP + L-Tyrosine + tRNA(Tyr) <=> AMP + Diphosphate + L-Tyrosyl-tRNA(Tyr) (R02918, EC 6.1.1.1). Catalysed by tyrosyl-tRNA synthetase: NIBR502771_18130.
  L-Alanine => L-Alanyl-tRNA. ATP + L-Alanine + tRNA(Ala) <=> AMP + Diphosphate + L-Alanyl-tRNA (R03038, EC 6.1.1.7). Catalysed by alanyl-tRNA synthetase: alaS (NIBR502771_14380).
  L-Arginine => L-Arginyl-tRNA(Arg). ATP + L-Arginine + tRNA(Arg) <=> AMP + Diphosphate + L-Arginyl-tRNA(Arg) (R03646, EC 6.1.1.19). Catalysed by arginyl-tRNA synthetase: NIBR502771_12540.
  L-Asparaginyl-tRNA(Asn) => L-Aspartyl-tRNA(Asn). L-Asparaginyl-tRNA(Asn) + L-Glutamate + Orthophosphate + ADP <=> L-Aspartyl-tRNA(Asn) + L-Glutamine + ATP + H2O (R04212, EC 6.3.5.6). Catalysed by aspartyl-tRNA(Asn)/glutamyl-tRNA(Gln) amidotransferase subunit A: gatA (NIBR502771_19040); aspartyl-tRNA(Asn)/glutamyl-tRNA(Gln) amidotransferase subunit B: gatB (NIBR502771_19035); aspartyl-tRNA(Asn)/glutamyl-tRNA(Gln) amidotransferase subunit C: gatC (NIBR502771_19045).
  L-Cysteine => L-Cysteinyl-tRNA(Cys). ATP + L-Cysteine + tRNA(Cys) <=> AMP + Diphosphate + L-Cysteinyl-tRNA(Cys) (R03650, EC 6.1.1.16). Catalysed by cysteinyl-tRNA synthetase: NIBR502771_01115.
  Glutaminyl-tRNA => L-Glutamyl-tRNA(Gln). Glutaminyl-tRNA + L-Glutamate + Orthophosphate + ADP <=> L-Glutamyl-tRNA(Gln) + L-Glutamine + ATP + H2O (R03905, EC 6.3.5.7). Catalysed by aspartyl-tRNA(Asn)/glutamyl-tRNA(Gln) amidotransferase subunit A: gatA; aspartyl-tRNA(Asn)/glutamyl-tRNA(Gln) amidotransferase subunit B: gatB; aspartyl-tRNA(Asn)/glutamyl-tRNA(Gln) amidotransferase subunit C: gatC.
  Glycine => Glycyl-tRNA(Gly). ATP + Glycine + tRNA(Gly) <=> AMP + Diphosphate + Glycyl-tRNA(Gly) (R03654, EC 6.1.1.14). Catalysed by glycyl-tRNA synthetase: NIBR502771_18920.
  L-Histidine => L-Histidyl-tRNA(His). ATP + L-Histidine + tRNA(His) <=> AMP + Diphosphate + L-Histidyl-tRNA(His) (R03655, EC 6.1.1.21). Catalysed by histidyl-tRNA synthetase: NIBR502771_14335.
  L-Isoleucine => L-Isoleucyl-tRNA(Ile). ATP + L-Isoleucine + tRNA(Ile) <=> AMP + Diphosphate + L-Isoleucyl-tRNA(Ile) (R03656, EC 6.1.1.5). Catalysed by isoleucyl-tRNA synthetase: NIBR502771_13660.
  L-Leucine => L-Leucyl-tRNA. ATP + L-Leucine + tRNA(Leu) <=> AMP + Diphosphate + L-Leucyl-tRNA (R03657, EC 6.1.1.4). Catalysed by leucyl-tRNA synthetase: NIBR502771_14545.
  L-Lysine => L-Lysyl-tRNA. ATP + L-Lysine + tRNA(Lys) <=> AMP + Diphosphate + L-Lysyl-tRNA (R03658, EC 6.1.1.6). Catalysed by lysyl-tRNA synthetase, class II: lysS (NIBR502771_03885).
  L-Methionine => L-Methionyl-tRNA. ATP + L-Methionine + tRNA(Met) <=> AMP + Diphosphate + L-Methionyl-tRNA (R03659, EC 6.1.1.10). Catalysed by methionyl-tRNA synthetase: NIBR502771_12980.
  L-Methionyl-tRNA + 10-Formyltetrahydrofolate <=> Tetrahydrofolate + N-Formylmethionyl-tRNA (R03940, EC 2.1.2.9). Catalysed by methionyl-tRNA formyltransferase: NIBR502771_17125.
  L-Phenylalanine => L-Phenylalanyl-tRNA(Phe). ATP + L-Phenylalanine + tRNA(Phe) <=> AMP + Diphosphate + L-Phenylalanyl-tRNA(Phe) (R03660, EC 6.1.1.20). Catalysed by phenylalanyl-tRNA synthetase alpha chain: pheS (NIBR502771_18230); phenylalanyl-tRNA synthetase beta chain: NIBR502771_18225.
  L-Proline => L-Prolyl-tRNA(Pro). ATP + L-Proline + tRNA(Pro) <=> AMP + Diphosphate + L-Prolyl-tRNA(Pro) (R03661, EC 6.1.1.15). Catalysed by prolyl-tRNA synthetase: NIBR502771_18605.
  L-Serine => L-Seryl-tRNA(Ser). ATP + L-Serine + tRNA(Ser) <=> AMP + Diphosphate + L-Seryl-tRNA(Ser) (R03662, EC 6.1.1.11). Catalysed by seryl-tRNA synthetase: serS (NIBR502771_04070).
  L-Threonine => L-Threonyl-tRNA(Thr). ATP + L-Threonine + tRNA(Thr) <=> AMP + Diphosphate + L-Threonyl-tRNA(Thr) (R03663, EC 6.1.1.3). Catalysed by threonyl-tRNA synthetase: NIBR502771_14235.
  L-Tryptophan => L-Tryptophanyl-tRNA(Trp). ATP + L-Tryptophan + tRNA(Trp) <=> AMP + Diphosphate + L-Tryptophanyl-tRNA(Trp) (R03664, EC 6.1.1.2). Catalysed by tryptophanyl-tRNA synthetase: trpS (NIBR502771_19845).
  L-Valine => L-Valyl-tRNA(Val). ATP + L-Valine + tRNA(Val) <=> AMP + Diphosphate + L-Valyl-tRNA(Val) (R03665, EC 6.1.1.9). Catalysed by valyl-tRNA synthetase: valS (NIBR502771_13640).
  L-Aspartate => L-Aspartyl-tRNA(Asp). tRNA(Asp) + L-Aspartate + ATP <=> L-Aspartyl-tRNA(Asp) + Diphosphate + AMP (R05577, EC 6.1.1.12). Catalysed by aspartyl-tRNA synthetase: aspS (NIBR502771_14345).
  L-Glutamate => L-Glutamyl-tRNA(Glu). tRNA(Glu) + L-Glutamate + ATP <=> L-Glutamyl-tRNA(Glu) + Diphosphate + AMP (R05578, EC 6.1.1.17). Catalysed by glutamyl-tRNA synthetase: NIBR502771_06145, NIBR502771_13030.
  L-Serine => L-Seryl-tRNA(Sec). ATP + L-Serine + tRNA(Sec) <=> AMP + Diphosphate + L-Seryl-tRNA(Sec) (R08218, EC 6.1.1.11). Catalysed by seryl-tRNA synthetase: serS.
  L-Seryl-tRNA(Sec) => L-Selenocysteinyl-tRNA(Sec). L-Seryl-tRNA(Sec) + Selenophosphoric acid <=> L-Selenocysteinyl-tRNA(Sec) + Orthophosphate (R08219, EC 2.9.1.1). Catalysed by L-seryl-tRNA(Ser) seleniumtransferase: NIBR502771_15650.

Other genes on the map:
  NIBR502771_05215: tRNA-Ala [K14218]
  NIBR502771_11405: tRNA-Ala [K14218]
  NIBR502771_13740: tRNA-Ala [K14218]
  NIBR502771_13745: tRNA-Ala [K14218]
  NIBR502771_00710: tRNA-Arg [K14219]
  NIBR502771_01335: tRNA-Arg [K14219]
  NIBR502771_12520: tRNA-Arg [K14219]
  NIBR502771_13540: tRNA-Arg [K14219]
  NIBR502771_02165: tRNA-Asn [K14220]
  NIBR502771_18845: tRNA-Asn [K14220]
  NIBR502771_18850: tRNA-Asn [K14220]
  NIBR502771_02580: tRNA-Asp [K14221]
  NIBR502771_17150: tRNA-Cys [K14222]
  NIBR502771_13045: tRNA-Gln [K14223]
  NIBR502771_19395: tRNA-Gln [K14223]
  NIBR502771_02585: tRNA-Glu [K14224]
  NIBR502771_13050: tRNA-Glu [K14224]
  NIBR502771_06760: tRNA-Gly [K14225]
  NIBR502771_13605: tRNA-Gly [K14225]
  NIBR502771_17145: tRNA-Gly [K14225]
  NIBR502771_17160: tRNA-Gly [K14225]
  NIBR502771_13475: tRNA-His [K14226]
  NIBR502771_05220: tRNA-Ile [K14227]
  NIBR502771_05125: tRNA-Leu [K14228]
  NIBR502771_12915: tRNA-Leu [K14228]
  NIBR502771_14940: tRNA-Leu [K14228]
  NIBR502771_17005: tRNA-Leu [K14228]
  NIBR502771_19700: tRNA-Leu [K14228]
  NIBR502771_03725: tRNA-Lys [K14229]
  NIBR502771_12930: tRNA-Lys [K14229]
  NIBR502771_10495: tRNA-Met [K14230]
  NIBR502771_11895: tRNA-Met [K14230]
  NIBR502771_11900: tRNA-Met [K14230]
  NIBR502771_18805: tRNA-Met [K14230]
  NIBR502771_02575: tRNA-Phe [K14231]
  NIBR502771_08410: tRNA-Pro [K14232]
  NIBR502771_13610: tRNA-Pro [K14232]
  NIBR502771_17980: tRNA-Pro [K14232]
  NIBR502771_01270: tRNA-Ser [K14233]
  NIBR502771_01295: tRNA-Ser [K14233]
  NIBR502771_01455: tRNA-Ser [K14233]
  NIBR502771_01920: tRNA-Ser [K14233]
  NIBR502771_01010: tRNA-Thr [K14234]
  NIBR502771_01190: tRNA-Thr [K14234]
  NIBR502771_10490: tRNA-Thr [K14234]
  NIBR502771_10745: tRNA-Trp [K14235]
  NIBR502771_10375: tRNA-Tyr [K14236]
  NIBR502771_13355: tRNA-Val [K14237]
  NIBR502771_17140: tRNA-Val [K14237]
  NIBR502771_17155: tRNA-Val [K14237]
  NIBR502771_17165: tRNA-Val [K14237]
  NIBR502771_15655: tRNA-Sec [K14238]
